# Oxidative phosphorylation - Leptotrichia hofstadii
KEGG pathway lhf00190
Organism: Leptotrichia hofstadii (Prokaryotes > Bacteria > Fusobacteriota > Leptotrichia)
Genes are placed on KEGG's reference pathway by orthology. The organism may not use every step.
Only part of this genome's gene assignments is listed here.
Class: Metabolism > Energy metabolism

Genes
  JCM16775_1571: inorganic pyrophosphatase [K01507; EC 3.6.1.1]
  JCM16775_1890: ATP synthase F1 subunit alpha [K02111; EC 7.1.2.2, 7.2.2.1]
  JCM16775_1888: F0F1 ATP synthase subunit beta [K02112; EC 7.1.2.2, 7.2.2.1]
  JCM16775_1887: ATP synthase F1 subunit epsilon [K02114]
  JCM16775_1597: vacuolar ATP synthase subunit A [K02117; EC 7.1.2.2, 7.2.2.1]
  JCM16775_1595: vacuolar ATP synthase subunit D [K02120]
  JCM16775_1600: vacuolar ATP synthase subunit E [K02121]
  JCM16775_1598: vacuolar ATP synthase subunit F [K02122]
  JCM16775_1602: vacuolar ATP synthase subunit I [K02123]
  ppaC (JCM16775_0664): manganese-dependent inorganic pyrophosphatase [K15986; EC 3.6.1.1]

Modules complete in this genome
  F-type ATPase, prokaryotes and chloroplasts (M00157)
  V/A-type ATPase, prokaryotes (M00159)
